Organism: Hymenobacter swuensis DY53. Proteins placed by automatic annotation (unreviewed entries).

Sub-pathway: phosphatidylethanolamine from CDP-diacylglycerol
Step 2 of 2: phosphatidylserine decarboxylase (EC 4.1.1.65). Genes: psd (Hsw_4093, W8F3Y8)
  a 1,2-diacyl-sn-glycero-3-phospho-L-serine + H(+) = a 1,2-diacyl-sn-glycero-3-phosphoethanolamine + CO2 [RHEA:20828]

Pathway: phosphatidylethanolamine biosynthesis (phospholipid metabolism) in Hymenobacter swuensis DY53.
